Organism: [Phormidium] sp. ETS-05, genome GCF_016446395.1 (Cyanobacteriota); 8 of 12 orthologous groups of one pathway present.

- MetL1, Aspartate kinase (COG0527; EC 2.7.2.4): HEQ85_RS10050 (WP_199249392.1, 607 aa)
- DapA, 4-hydroxy-tetrahydrodipicolinate synthase (COG0329; EC 4.3.3.7): HEQ85_RS05470 (WP_199248638.1, 294 aa)
- DapB, 4-hydroxy-tetrahydrodipicolinate reductase (COG0289; EC 1.17.1.8): HEQ85_RS23480 (WP_199247100.1, 275 aa)
- AbgB, N-acetyldiaminopimelate deacetylase (COG1473; EC 3.5.1.47): HEQ85_RS11260 (WP_199249601.1, 402 aa), HEQ85_RS22690 (WP_199246895.1, 396 aa)
- DapF, Diaminopimelate epimerase (COG0253; EC 5.1.1.7): HEQ85_RS19165 (WP_199246209.1, 282 aa)
- LysA, Diaminopimelate decarboxylase (COG0019; EC 4.1.1.20): HEQ85_RS02080 (WP_233258501.1, 343 aa), HEQ85_RS12535 (WP_199249936.1, 470 aa), HEQ85_RS27585 (WP_233258500.1, 99 aa)
- LysX, LysW-2-aminoadipate ligase (COG0189; EC 6.3.2.43): HEQ85_RS18750 (WP_199246147.1, 303 aa), HEQ85_RS27525 (WP_233258471.1, 323 aa)
- Saccharopine reductase, EC 1.5.1.10 (COG1748): HEQ85_RS20550 (WP_199250528.1, 364 aa)
Not found in this genome: Asd (COG0136), DapD (COG2171), ARO8 (COG1167), Lys2b (COG3320)

Pathway or system: Lysine biosynthesis.
